One subsystem of EMBL GEMs Anaerolinea thermophila UNI 1, a genome-scale metabolic model of Anaerolinea thermophila UNI 1: 4 reactions and 2 genes.
The model file names no subsystems; reactions are grouped by the subsystem or pathway that their identifiers have in BiGG, VMH, KEGG or MetaCyc, so a group may be only a fragment of its pathway.

1. Alpha-glucuronidase, de-branching xylan
   H2O + Xylan (4 backbone units, 1 glcur side chain) ⇌ D-Glucuronate + Xylotetraose  (cytosol)

2. Exo-xylosidase
   3 H2O + Xylotetraose ⇌ 4 D-Xylose  (cytosol)
   Genes: WP_013560275.1 or WP_013560877.1

3. Exo-xylosidase
   2 H2O + Xylotriose ⇌ 3 D-Xylose  (cytosol)
   Genes: WP_013560275.1 or WP_013560877.1

4. Exo-xylosidase
   H2O + Xylobiose ⇌ 2 D-Xylose  (cytosol)
   Genes: WP_013560275.1 or WP_013560877.1

Subsystem: Xylan Metabolism